Organism: Zea mays
Source: MapMan bin assignment (PLAZA 5.0)

Genes assigned to this bin (4):
- LOC100272942 (nucleotide binding protein)
- LOC100284249 (uncharacterized LOC100284249)
- LOC103634486 (DDB1- and CUL4-associated factor 8)
- Zm00001eb353130

MapMan bin: Protein homeostasis > ubiquitin-proteasome system > ubiquitin-fold protein conjugation > Cullin-based ubiquitylation complexes > CUL4-DDB1 E3 ubiquitin ligase complexes > substrate adaptor activities > substrate adaptor (ABD1)
Identifier: 19.2.2.8.3.4.2
Parent bin: Protein homeostasis > ubiquitin-proteasome system > ubiquitin-fold protein conjugation > Cullin-based ubiquitylation complexes > CUL4-DDB1 E3 ubiquitin ligase complexes > substrate adaptor activities
